Bacterial chemotaxis - Nitratidesulfovibrio liaohensis
KEGG pathway clih02030
Organism: Nitratidesulfovibrio liaohensis (Prokaryotes > Bacteria > Thermodesulfobacteriota > Nitratidesulfovibrio)
Derived from the reference map by orthology, which does not show that the pathway is active here.
Only part of this genome's gene assignments is listed here.
Class: Cellular Processes > Cell motility

[Interactions and regulation (reference wiring, genes placed by orthology)]
- KPS_000584 [cheA]/KPS_000964 [cheA] activates KPS_000970 [cheB] and KPS_003384 [cheV] by phosphorylation.
- KPS_000970 [cheB] activates and inhibits KPS_001488 [mcp] group (KPS_001488 [mcp], KPS_002623 [mcp], KPS_002888 [mcp], KPS_003570 [mcp]) by demethylation.
- KPS_001488 [mcp] group activates KPS_000584 [cheA]/KPS_000964 [cheA].
- KPS_002032 [cheD] activates KPS_001488 [mcp] group.

[Genes]
- fliG (KPS_002656): flagellar motor switch protein FliG [K02410]
- fliM (KPS_001677): flagellar motor switch protein FliM [K02416]
- fliN (KPS_002527): flagellar motor switch protein FliN [K02417]
- KPS_001488: methyl-accepting chemotaxis protein [K03406]
- KPS_002623: methyl-accepting chemotaxis protein [K03406]
- KPS_002888: methyl-accepting chemotaxis protein [K03406]
- KPS_003570: methyl-accepting chemotaxis protein [K03406]
- KPS_000584: chemotaxis protein CheA [K03407; EC 2.7.13.3]
- KPS_000964: Hpt domain-containing protein [K03407; EC 2.7.13.3]
- KPS_002064: chemotaxis protein CheX [K03409]
- KPS_002032: chemotaxis protein CheD [K03411; EC 3.5.1.44]
- KPS_000970: chemotaxis response regulator protein-glutamate methylesterase [K03412; EC 3.1.1.61, 3.5.1.44]
- KPS_000360: chemotaxis protein CheZ [K03414]
- KPS_003384: chemotaxis protein [K03415]
